Sphaerisporangium aureirubrum JCM 30346
=======================================

Carbohydrate-active enzymes of this genome, by CAZy family (locus or protein name [GenBank protein]).
Taxonomy ID: 1544736
Lineage: cellular organisms; Bacteria; Bacillati; Actinomycetota; Actinomycetes; Streptosporangiales; Streptosporangiaceae; Sphaerisporangium
Glycoside Hydrolases (GH) in 235 proteins; GlycosylTransferases (GT) in 112 proteins; Polysaccharide Lyases (PL) in 9 proteins; Carbohydrate Esterases (CE) in 27 proteins; Auxiliary Activitys (AA) in 5 proteins; Carbohydrate-Binding Modules (CBM) in 157 proteins

GH1 (7): GCM10030002_064110 [BGA85602.1]; GCM10030002_084080 (fragment) [BGA87599.1]; GCM10030002_084110 [BGA87602.1]; GCM10030002_102460 (fragment) [BGA89437.1]; GCM10030002_004010 [BGA79592.1]; GCM10030002_080390 [BGA87230.1]; GCM10030002_084090 (fragment) [BGA87600.1]
GH2 (1): GCM10030002_068080 [BGA85999.1]
GH2+CBM13 (1): GCM10030002_040690 [BGA83260.1]
GH3 (15): GCM10030002_045830 (fragment) [BGA83774.1]; GCM10030002_051790 [BGA84370.1]; GCM10030002_051650 [BGA84356.1]; GCM10030002_107680 (fragment) [BGA89959.1]; GCM10030002_070920 [BGA86283.1]; GCM10030002_064660 [BGA85657.1]; GCM10030002_063970 [BGA85588.1]; GCM10030002_064650 (fragment) [BGA85656.1]; GCM10030002_099760 (fragment) [BGA89167.1]; GCM10030002_107690 (fragment) [BGA89960.1]; GCM10030002_003270 [BGA79518.1]; GCM10030002_099770 (fragment) [BGA89168.1]; GCM10030002_100660 [BGA89257.1]; GCM10030002_045820 (fragment) [BGA83773.1]; GCM10030002_074990 [BGA86690.1]
GH3+CBM2 (1): GCM10030002_047540 [BGA83945.1]
GH4 (4): GCM10030002_057800 (fragment) [BGA84971.1]; GCM10030002_057810 (fragment) [BGA84972.1]; GCM10030002_075360 [BGA86727.1]; GCM10030002_028410 [BGA82032.1]
GH5 (10): GCM10030002_056140 (fragment) [BGA84805.1]; GCM10030002_072930 (fragment) [BGA86484.1]; GCM10030002_102920 (fragment) [BGA89483.1]; GCM10030002_028370 [BGA82028.1]; GCM10030002_025290 (fragment) [BGA81720.1]; GCM10030002_102930 (fragment) [BGA89484.1]; GCM10030002_064280 (fragment) [BGA85619.1]; GCM10030002_072940 (fragment) [BGA86485.1]; GCM10030002_107530 [BGA89944.1]; GCM10030002_056150 (fragment) [BGA84806.1]
GH5+CBM2 (2): GCM10030002_025270 (fragment) [BGA81718.1]; GCM10030002_047580 (fragment) [BGA83949.1]
GH6 (2): GCM10030002_036250 (fragment) [BGA82816.1]; GCM10030002_036260 (fragment) [BGA82817.1]
GH6+CBM2 (1): GCM10030002_020720 [BGA81263.1]
GH9 (5): GCM10030002_097300 (fragment) [BGA88921.1]; GCM10030002_097290 (fragment) [BGA88920.1]; GCM10030002_006410 (fragment) [BGA79832.1]; GCM10030002_028430 [BGA82034.1]; GCM10030002_006420 (fragment) [BGA79833.1]
GH9+CBM3+CBM2 (1): GCM10030002_047550 [BGA83946.1]
GH10 (12): GCM10030002_105330 (fragment) [BGA89724.1]; GCM10030002_102740 (fragment) [BGA89465.1]; GCM10030002_073110 [BGA86502.1]; GCM10030002_072330 (fragment) [BGA86424.1]; GCM10030002_095910 [BGA88782.1]; GCM10030002_105340 (fragment) [BGA89725.1]; GCM10030002_027270 [BGA81918.1]; GCM10030002_022520 [BGA81443.1]; GCM10030002_105350 (fragment) [BGA89726.1]; GCM10030002_056180 (fragment) [BGA84809.1]; GCM10030002_023610 [BGA81552.1]; GCM10030002_028690 [BGA82060.1]
GH10+CBM13 (2): GCM10030002_105260 [BGA89717.1]; GCM10030002_072340 (fragment) [BGA86425.1]
GH10+CBM2 (1): GCM10030002_058640 [BGA85055.1]
GH11 (1): GCM10030002_055730 (fragment) [BGA84764.1]
GH11+CBM2 (1): GCM10030002_085720 [BGA87763.1]
GH12 (1): GCM10030002_064590 (fragment) [BGA85650.1]
GH13 (19): GCM10030002_005590 (fragment) [BGA79750.1]; GCM10030002_047730 (fragment) [BGA83964.1]; GCM10030002_095830 (fragment) [BGA88774.1]; GCM10030002_047690 (fragment) [BGA83960.1]; GCM10030002_101790 (fragment) [BGA89370.1]; GCM10030002_005570 [BGA79748.1]; GCM10030002_104430 (fragment) [BGA89634.1]; GCM10030002_047720 (fragment) [BGA83963.1]; GCM10030002_005660 (fragment) [BGA79757.1]; GCM10030002_096030 (fragment) [BGA88794.1]; GCM10030002_083850 (fragment) [BGA87576.1]; GCM10030002_048040 (TreS) [BGA83995.1]; GCM10030002_104420 (fragment) [BGA89633.1]; GCM10030002_005650 (fragment) [BGA79756.1]; GCM10030002_005580 (fragment) [BGA79749.1]; GCM10030002_047700 (fragment) [BGA83961.1]; GCM10030002_095840 (fragment) [BGA88775.1]; GCM10030002_096020 (fragment) [BGA88793.1]; GCM10030002_101800 (fragment) [BGA89371.1]
GH13+CBM20 (1): GCM10030002_095850 (fragment) [BGA88776.1]
GH13+CBM41+CBM41+CBM41 (1): GCM10030002_095810 (fragment) [BGA88772.1]
GH15 (5): GCM10030002_026820 (fragment) [BGA81873.1]; GCM10030002_104130 (fragment) [BGA89604.1]; GCM10030002_104120 (fragment) [BGA89603.1]; GCM10030002_068440 (fragment) [BGA86035.1]; GCM10030002_026810 (fragment) [BGA81872.1]
GH16 (3): GCM10030002_087650 (fragment) [BGA87956.1]; GCM10030002_039300 [BGA83121.1]; GCM10030002_070390 (fragment) [BGA86230.1]
GH16+CBM6 (1): GCM10030002_047120 [BGA83903.1]
GH18 (4): GCM10030002_038460 (fragment) [BGA83037.1]; GCM10030002_079230 (fragment) [BGA87114.1]; GCM10030002_050720 (fragment) [BGA84263.1]; GCM10030002_038470 (fragment) [BGA83038.1]
GH18+CBM5 (1): GCM10030002_064470 [BGA85638.1]
GH20 (1): GCM10030002_055180 [BGA84709.1]
GH25 (1): GCM10030002_066120 [BGA85803.1]
GH26 (1): GCM10030002_011220 (fragment) [BGA80313.1]
GH27 (3): GCM10030002_071910 (fragment) [BGA86382.1]; GCM10030002_072190 [BGA86410.1]; GCM10030002_071900 (fragment) [BGA86381.1]
GH29 (2): GCM10030002_087290 [BGA87920.1]; GCM10030002_072130 (fragment) [BGA86404.1]
GH29+CBM13 (3): GCM10030002_058150 [BGA85006.1]; GCM10030002_072120 (fragment) [BGA86403.1]; GCM10030002_058050 [BGA84996.1]
GH30 (2): GCM10030002_026530 (fragment) [BGA81844.1]; GCM10030002_026520 (fragment) [BGA81843.1]
GH30+CBM13 (2): GCM10030002_027870 [BGA81978.1]; GCM10030002_070120 [BGA86203.1]
GH30+CBM2 (1): GCM10030002_094320 [BGA88623.1]
GH31 (1): GCM10030002_051600 (fragment) [BGA84351.1]
GH36 (3): GCM10030002_081590 [BGA87350.1]; GCM10030002_030880 (fragment) [BGA82279.1]; GCM10030002_030890 (fragment) [BGA82280.1]
GH38 (4): GCM10030002_055330 (fragment) [BGA84724.1]; GCM10030002_055350 (fragment) [BGA84726.1]; GCM10030002_069680 (fragment) [BGA86159.1]; GCM10030002_055340 (fragment) [BGA84725.1]
GH39 (5): GCM10030002_104990 (fragment) [BGA89690.1]; GCM10030002_072300 (fragment) [BGA86421.1]; GCM10030002_063390 [BGA85530.1]; GCM10030002_028680 [BGA82059.1]; GCM10030002_105000 (fragment) [BGA89691.1]
GH39+CBM35 (1): GCM10030002_039750 [BGA83166.1]
GH42 (7): GCM10030002_026500 (fragment) [BGA81841.1]; GCM10030002_026510 (fragment) [BGA81842.1]; GCM10030002_027670 [BGA81958.1]; GCM10030002_098240 [BGA89015.1]; GCM10030002_051580 (fragment) [BGA84349.1]; GCM10030002_026490 (fragment) [BGA81840.1]; GCM10030002_026480 (fragment) [BGA81839.1]
GH43 (6): GCM10030002_039950 [BGA83186.1]; GCM10030002_103540 (fragment) [BGA89545.1]; GCM10030002_074060 [BGA86597.1]; GCM10030002_103550 (fragment) [BGA89546.1]; GCM10030002_072150 [BGA86406.1]; GCM10030002_071880 [BGA86379.1]
GH43+CBM13 (1): GCM10030002_053490 [BGA84540.1]
GH43+CBM42 (2): GCM10030002_078620 [BGA87053.1]; GCM10030002_027580 [BGA81949.1]
GH43+CBM91 (2): GCM10030002_027250 (fragment) [BGA81916.1]; GCM10030002_056200 [BGA84811.1]
GH44 (2): GCM10030002_081400 (fragment) [BGA87331.1]; GCM10030002_081390 (fragment) [BGA87330.1]
GH48 (1): GCM10030002_047560 (fragment) [BGA83947.1]
GH51 (4): GCM10030002_073920 (fragment) [BGA86583.1]; GCM10030002_073910 (fragment) [BGA86582.1]; GCM10030002_070860 (fragment) [BGA86277.1]; GCM10030002_073900 (fragment) [BGA86581.1]
GH53 (1): GCM10030002_098230 (fragment) [BGA89014.1]
GH54 (1): GCM10030002_065390 (fragment) [BGA85730.1]
GH54+CBM13 (3): GCM10030002_058100 [BGA85001.1]; GCM10030002_058110 [BGA85002.1]; GCM10030002_072280 (fragment) [BGA86419.1]
GH55 (2): GCM10030002_027540 [BGA81945.1]; GCM10030002_070090 (fragment) [BGA86200.1]
GH62 (2): GCM10030002_028700 [BGA82061.1]; GCM10030002_027230 (fragment) [BGA81914.1]
GH63 (1): GCM10030002_072270 [BGA86418.1]
GH64 (1): GCM10030002_033970 [BGA82588.1]
GH67 (1): GCM10030002_058020 [BGA84993.1]
GH68 (2): GCM10030002_027420 (fragment) [BGA81933.1]; GCM10030002_027430 (fragment) [BGA81934.1]
GH74 (4): GCM10030002_093980 (fragment) [BGA88589.1]; GCM10030002_058070 (fragment) [BGA84998.1]; GCM10030002_058060 (fragment) [BGA84997.1]; GCM10030002_058080 (fragment) [BGA84999.1]
GH74+CBM2 (1): GCM10030002_093960 (fragment) [BGA88587.1]
GH87 (1): GCM10030002_036230 (fragment) [BGA82814.1]
GH87+CBM32+CBM32 (1): GCM10030002_095970 [BGA88788.1]
GH92 (1): GCM10030002_022770 (fragment) [BGA81468.1]
GH95 (4): GCM10030002_086930 [BGA87884.1]; GCM10030002_072100 (fragment) [BGA86401.1]; GCM10030002_072090 (fragment) [BGA86400.1]; GCM10030002_024830 (fragment) [BGA81674.1]
GH95+CBM13 (1): GCM10030002_072110 (fragment) [BGA86402.1]
GH97 (1): GCM10030002_030830 (fragment) [BGA82274.1]
GH97+CBM51 (1): GCM10030002_030840 (fragment) [BGA82275.1]
GH115 (1): GCM10030002_070890 (fragment) [BGA86280.1]
GH116 (1): GCM10030002_013510 (fragment) [BGA80542.1]
GH127 (2): GCM10030002_039740 (fragment) [BGA83165.1]; GCM10030002_039730 (fragment) [BGA83164.1]
GH128 (1): GCM10030002_031350 [BGA82326.1]
GH130 (1): GCM10030002_083720 [BGA87563.1]
GH141 (1): GCM10030002_028450 [BGA82036.1]
GH146 (3): GCM10030002_058120 (fragment) [BGA85003.1]; GCM10030002_058130 (fragment) [BGA85004.1]; GCM10030002_031450 (fragment) [BGA82336.1]
GH146+CBMnc+CBMnc (1): GCM10030002_031440 (fragment) [BGA82335.1]
GH154 (2): GCM10030002_026560 (fragment) [BGA81847.1]; GCM10030002_026550 (fragment) [BGA81846.1]
GH178 (1): GCM10030002_006170 [BGA79808.1]
GH184 (3): GCM10030002_005260 [BGA79717.1]; GCM10030002_108120 [BGA90003.1]; GCM10030002_008740 (fragment) [BGA80065.1]
GH195+CBM32 (1): GCM10030002_008700 [BGA80061.1]
GHnc (3): GCM10030002_070050 [BGA86196.1]; GCM10030002_009840 [BGA80175.1]; GCM10030002_083920 (fragment) [BGA87583.1]
GT1 (12): GCM10030002_066300 (fragment) [BGA85821.1]; GCM10030002_054200 (fragment) [BGA84611.1]; GCM10030002_064460 (fragment) [BGA85637.1]; GCM10030002_064450 (fragment) [BGA85636.1]; GCM10030002_014180 (fragment) [BGA80609.1]; GCM10030002_084220 [BGA87613.1]; GCM10030002_049870 [BGA84178.1]; GCM10030002_062400 (fragment) [BGA85431.1]; GCM10030002_066290 (fragment) [BGA85820.1]; GCM10030002_014170 (fragment) [BGA80608.1]; GCM10030002_054190 (fragment) [BGA84610.1]; GCM10030002_110150 (fragment) [BGA90206.1]
GT2 (30): GCM10030002_028480 [BGA82039.1]; GCM10030002_044690 [BGA83660.1]; GCM10030002_048230 [BGA84014.1]; GCM10030002_024910 (fragment) [BGA81682.1]; GCM10030002_028130 [BGA82004.1]; GCM10030002_075420 [BGA86733.1]; GCM10030002_032760 [BGA82467.1]; GCM10030002_011970 [BGA80388.1]; GCM10030002_021990 [BGA81390.1]; GCM10030002_000140 [BGA79205.1]; GCM10030002_088420 (fragment) [BGA88033.1]; GCM10030002_045300 [BGA83721.1]; GCM10030002_032200 [BGA82411.1]; GCM10030002_036620 (fragment) [BGA82853.1]; GCM10030002_036570 (fragment) [BGA82848.1]; GCM10030002_104890 [BGA89680.1]; GCM10030002_044580 (fragment) [BGA83649.1]; GCM10030002_075020 [BGA86693.1]; GCM10030002_031840 [BGA82375.1]; GCM10030002_032650 (fragment) [BGA82456.1]; GCM10030002_045060 (fragment) [BGA83697.1]; GCM10030002_048210 [BGA84012.1]; GCM10030002_038480 (fragment) [BGA83039.1]; GCM10030002_102960 [BGA89487.1]; GCM10030002_045070 (fragment) [BGA83698.1]; GCM10030002_044570 (fragment) [BGA83648.1]; GCM10030002_046460 [BGA83837.1]; GCM10030002_070560 [BGA86247.1]; GCM10030002_104900 (fragment) [BGA89681.1]; GCM10030002_083960 [BGA87587.1]
GT2+GT4 (1): GCM10030002_042870 [BGA83478.1]
GT4 (40): GCM10030002_059520 (fragment) [BGA85143.1]; GCM10030002_059530 [BGA85144.1]; GCM10030002_048710 [BGA84062.1]; GCM10030002_011420 (fragment) [BGA80333.1]; GCM10030002_091870 (fragment) [BGA88378.1]; GCM10030002_066230 [BGA85814.1]; GCM10030002_107210 [BGA89912.1]; GCM10030002_063500 (GlgA) [BGA85541.1]; GCM10030002_081170 (fragment) [BGA87308.1]; GCM10030002_000840 (fragment) [BGA79275.1]; GCM10030002_045140 (fragment) [BGA83705.1]; GCM10030002_059480 (fragment) [BGA85139.1]; GCM10030002_019870 (fragment) [BGA81178.1]; GCM10030002_022760 [BGA81467.1]; GCM10030002_031910 (fragment) [BGA82382.1]; GCM10030002_071490 (fragment) [BGA86340.1]; GCM10030002_059500 (fragment) [BGA85141.1]; GCM10030002_045080 [BGA83699.1]; GCM10030002_097650 (fragment) [BGA88956.1]; GCM10030002_081190 [BGA87310.1]; GCM10030002_083680 (fragment) [BGA87559.1]; GCM10030002_031880 [BGA82379.1]; GCM10030002_006140 (fragment) [BGA79805.1]; GCM10030002_083670 (fragment) [BGA87558.1]; GCM10030002_032610 [BGA82452.1]; GCM10030002_067390 (fragment) [BGA85930.1]; GCM10030002_059430 (fragment) [BGA85134.1]; GCM10030002_009260 (fragment) [BGA80117.1]; GCM10030002_019860 (fragment) [BGA81177.1]; GCM10030002_083690 [BGA87560.1]; GCM10030002_067380 (fragment) [BGA85929.1]; GCM10030002_104590 (fragment) [BGA89650.1]; GCM10030002_006150 (fragment) [BGA79806.1]; GCM10030002_091880 (fragment) [BGA88379.1]; GCM10030002_040540 (MshA) (fragment) [BGA83245.1]; GCM10030002_071500 (fragment) [BGA86341.1]; GCM10030002_028530 (fragment) [BGA82044.1]; GCM10030002_029940 (fragment) [BGA82185.1]; GCM10030002_087630 (fragment) [BGA87954.1]; GCM10030002_068680 [BGA86059.1]
GT9 (2): GCM10030002_032620 (fragment) [BGA82453.1]; GCM10030002_000850 (fragment) [BGA79276.1]
GT20 (3): GCM10030002_015790 (fragment) [BGA80770.1]; GCM10030002_057200 (fragment) [BGA84911.1]; GCM10030002_057190 (fragment) [BGA84910.1]
GT26 (2): GCM10030002_036600 (fragment) [BGA82851.1]; GCM10030002_011320 (fragment) [BGA80323.1]
GT28 (1): GCM10030002_077910 [BGA86982.1]
GT35 (4): GCM10030002_005560 (fragment) [BGA79747.1]; GCM10030002_005530 (fragment) [BGA79744.1]; GCM10030002_005550 (fragment) [BGA79746.1]; GCM10030002_005540 (fragment) [BGA79745.1]
GT39 (3): GCM10030002_011990 (fragment) [BGA80390.1]; GCM10030002_012040 (fragment) [BGA80395.1]; GCM10030002_012000 (fragment) [BGA80391.1]
GT51 (4): GCM10030002_056350 (fragment) [BGA84826.1]; GCM10030002_034190 (fragment) [BGA82610.1]; GCM10030002_024180 [BGA81609.1]; GCM10030002_010710 (fragment) [BGA80262.1]
GT81 (1): GCM10030002_082660 [BGA87457.1]
GT87 (1): GCM10030002_021940 (fragment) [BGA81385.1]
GT119 (1): GCM10030002_050880 (fragment) [BGA84279.1]
GT119+GT28 (1): GCM10030002_089840 (fragment) [BGA88175.1]
GTnc (4): GCM10030002_075070 [BGA86698.1]; GCM10030002_068600 [BGA86051.1]; GCM10030002_032210 [BGA82412.1]; GCM10030002_084230 [BGA87614.1]
PL1 (2): GCM10030002_100160 [BGA89207.1]; GCM10030002_046820 [BGA83873.1]
PL8 (1): GCM10030002_020760 [BGA81267.1]
PL26 (2): GCM10030002_056480 (fragment) [BGA84839.1]; GCM10030002_056470 (fragment) [BGA84838.1]
PL42 (1): GCM10030002_078640 (fragment) [BGA87055.1]
CE1 (5): GCM10030002_028620 (fragment) [BGA82053.1]; GCM10030002_028860 (fragment) [BGA82077.1]; GCM10030002_053640 [BGA84555.1]; GCM10030002_028650 [BGA82056.1]; GCM10030002_072320 (fragment) [BGA86423.1]
CE1+CBM2 (2): GCM10030002_051860 [BGA84377.1]; GCM10030002_095940 [BGA88785.1]
CE2 (1): GCM10030002_012110 [BGA80402.1]
CE3 (1): GCM10030002_095920 (fragment) [BGA88783.1]
CE3+CBM13 (1): GCM10030002_107920 [BGA89983.1]
CE3+CBM2 (4): GCM10030002_095930 (fragment) [BGA88784.1]; GCM10030002_054050 (fragment) [BGA84596.1]; GCM10030002_094010 [BGA88592.1]; GCM10030002_040780 (fragment) [BGA83269.1]
CE4 (3): GCM10030002_042840 [BGA83475.1]; GCM10030002_036740 [BGA82865.1]; GCM10030002_077900 [BGA86981.1]
CE4+CBM13 (1): GCM10030002_047300 [BGA83921.1]
CE7 (2): GCM10030002_014030 (Axea_1) [BGA80594.1]; GCM10030002_023450 (Axea_2) [BGA81536.1]
CE8 (1): GCM10030002_000970 (fragment) [BGA79288.1]
CE9 (1): GCM10030002_042720 (NagA) [BGA83463.1]
CE14 (4): GCM10030002_104610 (fragment) [BGA89652.1]; GCM10030002_043010 [BGA83492.1]; GCM10030002_010540 (McA) [BGA80245.1]; GCM10030002_096040 (fragment) [BGA88795.1]
CEnc+CBM13 (1): GCM10030002_110030 [BGA90194.1]
AA10 (3): GCM10030002_067790 [BGA85970.1]; GCM10030002_086480 [BGA87839.1]; GCM10030002_013650 [BGA80556.1]
AA10+CBM12 (1): GCM10030002_074440 [BGA86635.1]
AA10+CBM2 (1): GCM10030002_104040 [BGA89595.1]
CBM2 (29): GCM10030002_036750 (fragment) [BGA82866.1]; GCM10030002_027290 (fragment) [BGA81920.1]; GCM10030002_022740 [BGA81465.1]; GCM10030002_097260 [BGA88917.1]; GCM10030002_071190 [BGA86310.1]; GCM10030002_064600 [BGA85651.1]; GCM10030002_040740 (fragment) [BGA83265.1]; GCM10030002_081530 [BGA87344.1]; GCM10030002_086470 [BGA87838.1]; GCM10030002_047080 [BGA83899.1]; GCM10030002_036270 (fragment) [BGA82818.1]; GCM10030002_070870 [BGA86278.1]; GCM10030002_088600 (fragment) [BGA88051.1]; GCM10030002_027160 (fragment) [BGA81907.1]; GCM10030002_027730 [BGA81964.1]; GCM10030002_013340 (fragment) [BGA80525.1]; GCM10030002_015360 [BGA80727.1]; GCM10030002_079590 [BGA87150.1]; GCM10030002_071170 [BGA86308.1]; GCM10030002_067800 [BGA85971.1]; GCM10030002_028610 [BGA82052.1]; GCM10030002_081300 [BGA87321.1]; GCM10030002_071940 (fragment) [BGA86385.1]; GCM10030002_102640 [BGA89455.1]; GCM10030002_006430 [BGA79834.1]; GCM10030002_028880 [BGA82079.1]; GCM10030002_065750 [BGA85766.1]; GCM10030002_038710 [BGA83062.1]; GCM10030002_021320 [BGA81323.1]
CBM2+GH12 (1): GCM10030002_086070 [BGA87798.1]
CBM2+GH43 (1): GCM10030002_027260 (fragment) [BGA81917.1]
CBM2+GH5+CBM46 (1): GCM10030002_101320 [BGA89323.1]
CBM2+GH54 (1): GCM10030002_027660 [BGA81957.1]
CBM2+GH6 (3): GCM10030002_105700 [BGA89761.1]; GCM10030002_036240 (fragment) [BGA82815.1]; GCM10030002_046220 [BGA83813.1]
CBM2+GH62 (1): GCM10030002_033990 [BGA82590.1]
CBM2+PL1 (1): GCM10030002_070180 [BGA86209.1]
CBM2+PL11 (1): GCM10030002_032570 [BGA82448.1]
CBM3+GHnc (1): GCM10030002_055190 (fragment) [BGA84710.1]
CBM4 (1): GCM10030002_006400 [BGA79831.1]
CBM6 (4): GCM10030002_073840 [BGA86575.1]; GCM10030002_051660 [BGA84357.1]; GCM10030002_065430 [BGA85734.1]; GCM10030002_065550 (fragment) [BGA85746.1]
CBM6+CBM13 (1): GCM10030002_013250 [BGA80516.1]
CBM6+CBM2 (1): GCM10030002_072160 (fragment) [BGA86407.1]
CBM6+CBM22 (1): GCM10030002_071870 (fragment) [BGA86378.1]
CBM6+CBM32 (1): GCM10030002_013240 (fragment) [BGA80515.1]
CBM6+CBM6 (1): GCM10030002_086910 (fragment) [BGA87882.1]
CBM6+CBM91 (1): GCM10030002_000010 [BGA79192.1]
CBM9 (1): GCM10030002_056190 (fragment) [BGA84810.1]
CBM13 (17): GCM10030002_028870 [BGA82078.1]; GCM10030002_065440 [BGA85735.1]; GCM10030002_028460 [BGA82037.1]; GCM10030002_058140 [BGA85005.1]; GCM10030002_072200 (fragment) [BGA86411.1]; GCM10030002_072290 [BGA86420.1]; GCM10030002_012910 [BGA80482.1]; GCM10030002_045910 [BGA83782.1]; GCM10030002_027240 [BGA81915.1]; GCM10030002_022460 [BGA81437.1]; GCM10030002_076750 [BGA86866.1]; GCM10030002_074210 [BGA86612.1]; GCM10030002_073890 (fragment) [BGA86580.1]; GCM10030002_087890 [BGA87980.1]; GCM10030002_072170 [BGA86408.1]; GCM10030002_039290 [BGA83120.1]; GCM10030002_072310 [BGA86422.1]
CBM13+CBMnc (1): GCM10030002_040370 [BGA83228.1]
CBM13+GH141 (1): GCM10030002_065420 [BGA85733.1]
CBM13+GH18 (1): GCM10030002_070110 [BGA86202.1]
CBM13+GH43+CBM91 (1): GCM10030002_028710 [BGA82062.1]
CBM13+GH54 (1): GCM10030002_065400 (fragment) [BGA85731.1]
CBM13+GH55 (1): GCM10030002_070100 (fragment) [BGA86201.1]
CBM13+PL1 (1): GCM10030002_046800 [BGA83871.1]
CBM16+GH18 (1): GCM10030002_079220 (fragment) [BGA87113.1]
CBM22+CBM22 (1): GCM10030002_056160 (fragment) [BGA84807.1]
CBM22+GH10 (1): GCM10030002_056170 (fragment) [BGA84808.1]
CBM32 (4): GCM10030002_067010 [BGA85892.1]; GCM10030002_008690 [BGA80060.1]; GCM10030002_028360 [BGA82027.1]; GCM10030002_070410 (fragment) [BGA86232.1]
CBM32+CBM32+CBM32+GH87 (1): GCM10030002_099120 [BGA89103.1]
CBM32+CBM32+GH16 (1): GCM10030002_070380 (fragment) [BGA86229.1]
CBM32+CBM32+GH3 (1): GCM10030002_033980 [BGA82589.1]
CBM32+CBM32+GH87 (1): GCM10030002_032700 (fragment) [BGA82461.1]
CBM32+GH5+CBM32 (1): GCM10030002_073000 [BGA86491.1]
CBM32+GH55 (1): GCM10030002_033950 [BGA82586.1]
CBM35 (1): GCM10030002_026720 [BGA81863.1]
CBM48 (1): GCM10030002_005640 [BGA79755.1]
CBM48+GH13 (4): GCM10030002_057910 (Glgx_2) [BGA84982.1]; GCM10030002_047710 (fragment) [BGA83962.1]; GCM10030002_047680 (Glgx_1) [BGA83959.1]; GCM10030002_095820 (fragment) [BGA88773.1]
CBM50 (1): GCM10030002_044060 [BGA83597.1]
CBM57 (1): GCM10030002_054380 [BGA84629.1]
CBM57+GH18 (1): GCM10030002_104280 [BGA89619.1]
CBM63 (1): GCM10030002_092810 [BGA88472.1]
CBM96 (1): GCM10030002_053610 [BGA84552.1]
CBMnc (1): GCM10030002_082590 [BGA87450.1]
CBMnc+CBMnc (1): GCM10030002_086940 [BGA87885.1]